Organism: Candidatus Chlamydia sanziniae. Proteins placed by automatic annotation (unreviewed entries).

Sub-pathway: biotin from 7,8-diaminononanoate
Step 2 of 2: biotin synthase (EC 2.8.1.6). Genes: bioB (Cs308_0666, A0A1A9HY34)
  (4R,5S)-dethiobiotin + (sulfur carrier)-SH + 2 reduced [2Fe-2S]-[ferredoxin] + 2 S-adenosyl-L-methionine = (sulfur carrier)-H + biotin + 2 5'-deoxyadenosine + 2 L-methionine + 2 oxidized [2Fe-2S]-[ferredoxin] [RHEA:22060]

Not placed at a step:
Other members. Genes: Cs308_0664 (A0A1A9HXR9)

Pathway: biotin biosynthesis (cofactor biosynthesis) in Candidatus Chlamydia sanziniae.
